Tricarboxylic acid cycle in Liquorilactobacillus vini DSM 20605

Class: Carbohydrate metabolism. Proteins placed by automatic annotation (unreviewed entries).

Sub-pathway: isocitrate from oxaloacetate
Step 1 of 2: citrate synthase (unknown stereospecificity) (EC 2.3.3.16); citrate (Si)-synthase (EC 2.3.3.1). Genes: FD21_GL001108 (A0A0R2CEA4)
  oxaloacetate + acetyl-CoA + H2O = citrate + CoA + H(+) [RHEA:16845]
Step 2 of 2: aconitate hydratase (EC 4.2.1.3). Genes: FD21_GL001107 (A0A0R2CCS5)
  citrate = D-threo-isocitrate [RHEA:10336]
